Nakaseomyces bacillisporus CBS 7720 (Nakbac1)

Carbohydrate-active enzymes of this genome, by CAZy family (JGI protein ids).
Taxonomy ID: 1279116
Lineage: cellular organisms; Eukaryota; Opisthokonta; Fungi; Dikarya; Ascomycota; saccharomyceta; Saccharomycotina; Saccharomycetes; Saccharomycetales; Saccharomycetaceae; Cylindricascospora; Cylindricascospora bacillispora
PMID: 24034898
Glycoside Hydrolases (GH) in 51 proteins; GlycosylTransferases (GT) in 73 proteins; Carbohydrate Esterases (CE) in 2 proteins; Auxiliary Activitys (AA) in 8 proteins; Carbohydrate-Binding Modules (CBM) in 14 proteins

GH5
  383
  802
  3955
  1392
  626
  2604
GH13+GH133
  849
GH15
  1779
GH16
  3069
  3850
  1964
  1753
GH17
  3923
  3928
  2042
  504
GH18
  4225
GH18+CBM19
  3944
GH31
  399
GH32
  331
GH37
  359
  2523
GH38
  1217
GH47
  2446
  2422
  46
GH63
  3709
GH65
  1643
GH72
  346
  4830
  1530
GH72+CBM43
  2044
  3924
  480
GH76
  1944
  4854
GH81
  2708
GH132
  184
  2165
  4861
  1554
  1059
GHnc
  3638
  913
  2630
  5051
  4348
GT1
  941
  1475
  1403
GT2
  2534
  848
  5030
  658
  2586
  2585
GT3
  1223
  1007
GT4
  1437
  5013
  4819
GT8
  2151
  2939
  1076
GT15
  1418
  4050
  4036
  3050
  1077
  1793
GT20
  1628
  3356
  2943
  3130
GT22
  5073
  568
  1206
  639
GT24
  3288
GT32
  2
  2787
  4043
  3699
GT33
  1684
GT34
  1107
  4061
GT35
  3068
GT39
  4481
  4292
  3278
  1822
  1821
  3858
  2435
GT48
  2043
  2310
  481
  482
GT50
  1972
GT57
  4961
  3469
GT58
  3773
GT59
  3881
GT62
  2955
  884
  2781
GT66
  3714
GT71
  4577
  347
  3070
  959
  4473
  2511
GT76
  4707
GT91
  3549
  3325
  4575
  4576
  2972
  4470
CE4
  2167
  1467
AA1
  1502
  118
  4362
AA2
  2141
AA6
  981
  2600
  1340
  1389
CBM18+GH16
  158
  1954
CBM21
  372
  3198
  4546
CBM48
  675
  3006
  1759
  3066
CBM48+GH13
  1335